Pathway: Pentose and glucuronate interconversions - Acinetobacter guillouiae
KEGG pathway agu00040
Organism: Acinetobacter guillouiae (Prokaryotes > Bacteria > other Gammaproteobacteria > Acinetobacter)
Derived from the reference map by orthology, which does not show that the pathway is active here.
Class: Metabolism > Carbohydrate metabolism

Reactions
UDP-glucose <=> UDP-glucuronate. UDP-glucose + H2O + 2 NAD+ <=> UDP-glucuronate + 2 NADH + 2 H+ (R00286, EC 1.1.1.22). Catalysed by UDPglucose 6-dehydrogenase: ugd (AS4_06680), AS4_42420.
D-Glucose 1-phosphate => UDP-glucose. UTP + D-Glucose 1-phosphate <=> Diphosphate + UDP-glucose (R00289, EC 2.7.7.9). Catalysed by UTP--glucose-1-phosphate uridylyltransferase: galU (AS4_42430).
D-Ribulose 5-phosphate <=> D-Xylulose 5-phosphate (R01529, EC 5.1.3.1). Catalysed by ribulose-phosphate 3-epimerase: rpe (AS4_35530).
D-Ribulose 1-phosphate <=> Glycerone phosphate + Glycolaldehyde (R12696, EC 4.1.2.17). Catalysed by L-fuculose-phosphate aldolase: AS4_33740.
